UDP-alpha-D-xylose biosynthesis in Caulobacter vibrioides NA1000

Class: Nucleotide-sugar biosynthesis. Proteins placed by automatic annotation (unreviewed entries).

Other members. Genes: CCNA_01204 (A0A0H3C7D3)
